Biosynthesis of secondary metabolites in Lachancea thermotolerans (part 6 of 6)
Subsystem of ecModel_batch_improved (Yeast-Species-GEMs, ec_Lachancea_thermotolerans_GEM), a genome-scale metabolic model of Lachancea thermotolerans. It holds 937 reactions and 260 genes.

789. TAG lipase (1-16:1, 2-18:1, 3-18:1), lipid particle (No3) (r_3287No3)
   0.00015579 prot_C5DDA2 [cytoplasm] + pmet_r_3287 [lipid particle] → H+ [lipid particle] + oleate [lipid particle] + diglyceride (1-16:1, 2-18:1) [lipid particle]
   Genes: C5DDA2_LACTC

790. TAG lipase (1-18:0, 2-18:1, 3-16:0), lipid particle (arm) (arm_r_3288)
   triglyceride (1-18:0, 2-18:1, 3-16:0) + H2O → pmet_r_3288  (lipid particle)
   Genes: C5DIF8_LACTC or C5DJP9_LACTC or C5DDA2_LACTC

791. TAG lipase (1-18:0, 2-18:1, 3-16:0), lipid particle (No1) (r_3288No1)
   0.00015579 prot_C5DIF8 [cytoplasm] + pmet_r_3288 [lipid particle] → H+ [lipid particle] + palmitate [lipid particle] + diglyceride (1-18:0, 2-18:1) [lipid particle]
   Genes: C5DIF8_LACTC

792. TAG lipase (1-18:0, 2-18:1, 3-16:0), lipid particle (No2) (r_3288No2)
   0.00015579 prot_C5DJP9 [cytoplasm] + pmet_r_3288 [lipid particle] → H+ [lipid particle] + palmitate [lipid particle] + diglyceride (1-18:0, 2-18:1) [lipid particle]
   Genes: C5DJP9_LACTC

793. TAG lipase (1-18:0, 2-18:1, 3-16:0), lipid particle (No3) (r_3288No3)
   0.00015579 prot_C5DDA2 [cytoplasm] + pmet_r_3288 [lipid particle] → H+ [lipid particle] + palmitate [lipid particle] + diglyceride (1-18:0, 2-18:1) [lipid particle]
   Genes: C5DDA2_LACTC

794. TAG lipase (1-18:0, 2-18:1, 3-16:1), lipid particle (arm) (arm_r_3289)
   triglyceride (1-18:0, 2-18:1, 3-16:1) + H2O → pmet_r_3289  (lipid particle)
   Genes: C5DIF8_LACTC or C5DJP9_LACTC or C5DDA2_LACTC

795. TAG lipase (1-18:0, 2-18:1, 3-16:1), lipid particle (No1) (r_3289No1)
   0.00015579 prot_C5DIF8 [cytoplasm] + pmet_r_3289 [lipid particle] → H+ [lipid particle] + palmitoleate [lipid particle] + diglyceride (1-18:0, 2-18:1) [lipid particle]
   Genes: C5DIF8_LACTC

796. TAG lipase (1-18:0, 2-18:1, 3-16:1), lipid particle (No2) (r_3289No2)
   0.00015579 prot_C5DJP9 [cytoplasm] + pmet_r_3289 [lipid particle] → H+ [lipid particle] + palmitoleate [lipid particle] + diglyceride (1-18:0, 2-18:1) [lipid particle]
   Genes: C5DJP9_LACTC

797. TAG lipase (1-18:0, 2-18:1, 3-16:1), lipid particle (No3) (r_3289No3)
   0.00015579 prot_C5DDA2 [cytoplasm] + pmet_r_3289 [lipid particle] → H+ [lipid particle] + palmitoleate [lipid particle] + diglyceride (1-18:0, 2-18:1) [lipid particle]
   Genes: C5DDA2_LACTC

798. TAG lipase (1-18:0, 2-18:1, 3-18:0), lipid particle (arm) (arm_r_3290)
   triglyceride (1-18:0, 2-18:1, 3-18:0) + H2O → pmet_r_3290  (lipid particle)
   Genes: C5DIF8_LACTC or C5DJP9_LACTC or C5DDA2_LACTC

799. TAG lipase (1-18:0, 2-18:1, 3-18:0), lipid particle (No1) (r_3290No1)
   0.00015579 prot_C5DIF8 [cytoplasm] + pmet_r_3290 [lipid particle] → H+ [lipid particle] + stearate [lipid particle] + diglyceride (1-18:0, 2-18:1) [lipid particle]
   Genes: C5DIF8_LACTC

800. TAG lipase (1-18:0, 2-18:1, 3-18:0), lipid particle (No2) (r_3290No2)
   0.00015579 prot_C5DJP9 [cytoplasm] + pmet_r_3290 [lipid particle] → H+ [lipid particle] + stearate [lipid particle] + diglyceride (1-18:0, 2-18:1) [lipid particle]
   Genes: C5DJP9_LACTC

801. TAG lipase (1-18:0, 2-18:1, 3-18:0), lipid particle (No3) (r_3290No3)
   0.00015579 prot_C5DDA2 [cytoplasm] + pmet_r_3290 [lipid particle] → H+ [lipid particle] + stearate [lipid particle] + diglyceride (1-18:0, 2-18:1) [lipid particle]
   Genes: C5DDA2_LACTC

802. TAG lipase (1-18:0, 2-18:1, 3-18:1), lipid particle (arm) (arm_r_3291)
   triglyceride (1-18:0, 2-18:1, 3-18:1) + H2O → pmet_r_3291  (lipid particle)
   Genes: C5DIF8_LACTC or C5DJP9_LACTC or C5DDA2_LACTC

803. TAG lipase (1-18:0, 2-18:1, 3-18:1), lipid particle (No1) (r_3291No1)
   0.00015579 prot_C5DIF8 [cytoplasm] + pmet_r_3291 [lipid particle] → H+ [lipid particle] + oleate [lipid particle] + diglyceride (1-18:0, 2-18:1) [lipid particle]
   Genes: C5DIF8_LACTC

804. TAG lipase (1-18:0, 2-18:1, 3-18:1), lipid particle (No2) (r_3291No2)
   0.00015579 prot_C5DJP9 [cytoplasm] + pmet_r_3291 [lipid particle] → H+ [lipid particle] + oleate [lipid particle] + diglyceride (1-18:0, 2-18:1) [lipid particle]
   Genes: C5DJP9_LACTC

805. TAG lipase (1-18:0, 2-18:1, 3-18:1), lipid particle (No3) (r_3291No3)
   0.00015579 prot_C5DDA2 [cytoplasm] + pmet_r_3291 [lipid particle] → H+ [lipid particle] + oleate [lipid particle] + diglyceride (1-18:0, 2-18:1) [lipid particle]
   Genes: C5DDA2_LACTC

806. TAG lipase (1-18:1, 2-18:1, 3-16:0), lipid particle (arm) (arm_r_3292)
   triglyceride (1-18:1, 2-18:1, 3-16:0) + H2O → pmet_r_3292  (lipid particle)
   Genes: C5DIF8_LACTC or C5DJP9_LACTC or C5DDA2_LACTC

807. TAG lipase (1-18:1, 2-18:1, 3-16:0), lipid particle (No1) (r_3292No1)
   0.00015579 prot_C5DIF8 [cytoplasm] + pmet_r_3292 [lipid particle] → H+ [lipid particle] + palmitate [lipid particle] + diglyceride (1-18:1, 2-18:1) [lipid particle]
   Genes: C5DIF8_LACTC

808. TAG lipase (1-18:1, 2-18:1, 3-16:0), lipid particle (No2) (r_3292No2)
   0.00015579 prot_C5DJP9 [cytoplasm] + pmet_r_3292 [lipid particle] → H+ [lipid particle] + palmitate [lipid particle] + diglyceride (1-18:1, 2-18:1) [lipid particle]
   Genes: C5DJP9_LACTC

809. TAG lipase (1-18:1, 2-18:1, 3-16:0), lipid particle (No3) (r_3292No3)
   0.00015579 prot_C5DDA2 [cytoplasm] + pmet_r_3292 [lipid particle] → H+ [lipid particle] + palmitate [lipid particle] + diglyceride (1-18:1, 2-18:1) [lipid particle]
   Genes: C5DDA2_LACTC

810. TAG lipase (1-18:1, 2-18:1, 3-16:1), lipid particle (arm) (arm_r_3293)
   triglyceride (1-18:1, 2-18:1, 3-16:1) + H2O → pmet_r_3293  (lipid particle)
   Genes: C5DIF8_LACTC or C5DJP9_LACTC or C5DDA2_LACTC

811. TAG lipase (1-18:1, 2-18:1, 3-16:1), lipid particle (No1) (r_3293No1)
   0.00015579 prot_C5DIF8 [cytoplasm] + pmet_r_3293 [lipid particle] → H+ [lipid particle] + palmitoleate [lipid particle] + diglyceride (1-18:1, 2-18:1) [lipid particle]
   Genes: C5DIF8_LACTC

812. TAG lipase (1-18:1, 2-18:1, 3-16:1), lipid particle (No2) (r_3293No2)
   0.00015579 prot_C5DJP9 [cytoplasm] + pmet_r_3293 [lipid particle] → H+ [lipid particle] + palmitoleate [lipid particle] + diglyceride (1-18:1, 2-18:1) [lipid particle]
   Genes: C5DJP9_LACTC

813. TAG lipase (1-18:1, 2-18:1, 3-16:1), lipid particle (No3) (r_3293No3)
   0.00015579 prot_C5DDA2 [cytoplasm] + pmet_r_3293 [lipid particle] → H+ [lipid particle] + palmitoleate [lipid particle] + diglyceride (1-18:1, 2-18:1) [lipid particle]
   Genes: C5DDA2_LACTC

814. TAG lipase (1-18:1, 2-18:1, 3-18:0), lipid particle (arm) (arm_r_3294)
   triglyceride (1-18:1, 2-18:1, 3-18:0) + H2O → pmet_r_3294  (lipid particle)
   Genes: C5DIF8_LACTC or C5DJP9_LACTC or C5DDA2_LACTC

815. TAG lipase (1-18:1, 2-18:1, 3-18:0), lipid particle (No1) (r_3294No1)
   0.00015579 prot_C5DIF8 [cytoplasm] + pmet_r_3294 [lipid particle] → H+ [lipid particle] + stearate [lipid particle] + diglyceride (1-18:1, 2-18:1) [lipid particle]
   Genes: C5DIF8_LACTC

816. TAG lipase (1-18:1, 2-18:1, 3-18:0), lipid particle (No2) (r_3294No2)
   0.00015579 prot_C5DJP9 [cytoplasm] + pmet_r_3294 [lipid particle] → H+ [lipid particle] + stearate [lipid particle] + diglyceride (1-18:1, 2-18:1) [lipid particle]
   Genes: C5DJP9_LACTC

817. TAG lipase (1-18:1, 2-18:1, 3-18:0), lipid particle (No3) (r_3294No3)
   0.00015579 prot_C5DDA2 [cytoplasm] + pmet_r_3294 [lipid particle] → H+ [lipid particle] + stearate [lipid particle] + diglyceride (1-18:1, 2-18:1) [lipid particle]
   Genes: C5DDA2_LACTC

818. TAG lipase (1-18:1, 2-18:1, 3-18:1), lipid particle (arm) (arm_r_3295)
   triglyceride (1-18:1, 2-18:1, 3-18:1) + H2O → pmet_r_3295  (lipid particle)
   Genes: C5DIF8_LACTC or C5DJP9_LACTC or C5DDA2_LACTC

819. TAG lipase (1-18:1, 2-18:1, 3-18:1), lipid particle (No1) (r_3295No1)
   0.00015579 prot_C5DIF8 [cytoplasm] + pmet_r_3295 [lipid particle] → H+ [lipid particle] + oleate [lipid particle] + diglyceride (1-18:1, 2-18:1) [lipid particle]
   Genes: C5DIF8_LACTC

820. TAG lipase (1-18:1, 2-18:1, 3-18:1), lipid particle (No2) (r_3295No2)
   0.00015579 prot_C5DJP9 [cytoplasm] + pmet_r_3295 [lipid particle] → H+ [lipid particle] + oleate [lipid particle] + diglyceride (1-18:1, 2-18:1) [lipid particle]
   Genes: C5DJP9_LACTC

821. TAG lipase (1-18:1, 2-18:1, 3-18:1), lipid particle (No3) (r_3295No3)
   0.00015579 prot_C5DDA2 [cytoplasm] + pmet_r_3295 [lipid particle] → H+ [lipid particle] + oleate [lipid particle] + diglyceride (1-18:1, 2-18:1) [lipid particle]
   Genes: C5DDA2_LACTC

822. PC phospholipase A2 (1-16:0, 2-16:1), lipid particle (No1) (r_3316No1)
   H2O [lipid particle] + phosphatidylcholine (1-16:0, 2-16:1) [lipid particle] + 0.00015579 prot_C5DJP9 [cytoplasm] → H+ [lipid particle] + palmitoleate [lipid particle] + 1-acylglycerophosphocholine (16:0) [lipid particle]
   Genes: C5DJP9_LACTC

823. PC phospholipase A2 (1-16:1, 2-16:1), lipid particle (No1) (r_3317No1)
   H2O [lipid particle] + phosphatidylcholine (1-16:1, 2-16:1) [lipid particle] + 0.00015579 prot_C5DJP9 [cytoplasm] → H+ [lipid particle] + palmitoleate [lipid particle] + 1-acylglycerophosphocholine (16:1) [lipid particle]
   Genes: C5DJP9_LACTC

824. PC phospholipase A2 (1-18:0, 2-16:1), lipid particle (No1) (r_3318No1)
   H2O [lipid particle] + phosphatidylcholine (1-18:0, 2-16:1) [lipid particle] + 0.00015579 prot_C5DJP9 [cytoplasm] → H+ [lipid particle] + palmitoleate [lipid particle] + 1-acylglycerophosphocholine (18:0) [lipid particle]
   Genes: C5DJP9_LACTC

825. PC phospholipase A2 (1-18:1, 2-16:1), lipid particle (No1) (r_3319No1)
   H2O [lipid particle] + phosphatidylcholine (1-18:1, 2-16:1) [lipid particle] + 0.00015579 prot_C5DJP9 [cytoplasm] → H+ [lipid particle] + palmitoleate [lipid particle] + 1-acylglycerophosphocholine (18:1) [lipid particle]
   Genes: C5DJP9_LACTC

826. PC phospholipase A2 (1-16:0, 2-18:1), lipid particle (No1) (r_3320No1)
   H2O [lipid particle] + phosphatidylcholine (1-16:0, 2-18:1) [lipid particle] + 0.00015579 prot_C5DJP9 [cytoplasm] → H+ [lipid particle] + oleate [lipid particle] + 1-acylglycerophosphocholine (16:0) [lipid particle]
   Genes: C5DJP9_LACTC

827. PC phospholipase A2 (1-16:1, 2-18:1), lipid particle (No1) (r_3321No1)
   H2O [lipid particle] + phosphatidylcholine (1-16:1, 2-18:1) [lipid particle] + 0.00015579 prot_C5DJP9 [cytoplasm] → H+ [lipid particle] + oleate [lipid particle] + 1-acylglycerophosphocholine (16:1) [lipid particle]
   Genes: C5DJP9_LACTC

828. PC phospholipase A2 (1-18:0, 2-18:1), lipid particle (No1) (r_3322No1)
   H2O [lipid particle] + phosphatidylcholine (1-18:0, 2-18:1) [lipid particle] + 0.00015579 prot_C5DJP9 [cytoplasm] → H+ [lipid particle] + oleate [lipid particle] + 1-acylglycerophosphocholine (18:0) [lipid particle]
   Genes: C5DJP9_LACTC

829. PC phospholipase A2 (1-18:1, 2-18:1), lipid particle (No1) (r_3323No1)
   H2O [lipid particle] + phosphatidylcholine (1-18:1, 2-18:1) [lipid particle] + 0.00015579 prot_C5DJP9 [cytoplasm] → H+ [lipid particle] + oleate [lipid particle] + 1-acylglycerophosphocholine (18:1) [lipid particle]
   Genes: C5DJP9_LACTC

830. PE phospholipase A2 (1-16:0, 2-16:1), lipid particle (No1) (r_3324No1)
   H2O [lipid particle] + phosphatidylethanolamine (1-16:0, 2-16:1) [lipid particle] + 0.00015579 prot_C5DJP9 [cytoplasm] → H+ [lipid particle] + palmitoleate [lipid particle] + 1-acylglycerophosphoethanolamine (16:0) [lipid particle]
   Genes: C5DJP9_LACTC

831. PE phospholipase A2 (1-16:1, 2-16:1), lipid particle (No1) (r_3325No1)
   H2O [lipid particle] + phosphatidylethanolamine (1-16:1, 2-16:1) [lipid particle] + 0.00015579 prot_C5DJP9 [cytoplasm] → H+ [lipid particle] + palmitoleate [lipid particle] + 1-acylglycerophosphoethanolamine (16:1) [lipid particle]
   Genes: C5DJP9_LACTC

832. PE phospholipase A2 (1-18:0, 2-16:1), lipid particle (No1) (r_3326No1)
   H2O [lipid particle] + phosphatidylethanolamine (1-18:0, 2-16:1) [lipid particle] + 0.00015579 prot_C5DJP9 [cytoplasm] → H+ [lipid particle] + palmitoleate [lipid particle] + 1-acylglycerophosphoethanolamine (18:0) [lipid particle]
   Genes: C5DJP9_LACTC

833. PE phospholipase A2 (1-18:1, 2-16:1), lipid particle (No1) (r_3327No1)
   H2O [lipid particle] + phosphatidylethanolamine (1-18:1, 2-16:1) [lipid particle] + 0.00015579 prot_C5DJP9 [cytoplasm] → H+ [lipid particle] + palmitoleate [lipid particle] + 1-acylglycerophosphoethanolamine (18:1) [lipid particle]
   Genes: C5DJP9_LACTC

834. PE phospholipase A2 (1-16:0, 2-18:1), lipid particle (No1) (r_3328No1)
   H2O [lipid particle] + phosphatidylethanolamine (1-16:0, 2-18:1) [lipid particle] + 0.00015579 prot_C5DJP9 [cytoplasm] → H+ [lipid particle] + oleate [lipid particle] + 1-acylglycerophosphoethanolamine (16:0) [lipid particle]
   Genes: C5DJP9_LACTC

835. PE phospholipase A2 (1-16:1, 2-18:1), lipid particle (No1) (r_3329No1)
   H2O [lipid particle] + phosphatidylethanolamine (1-16:1, 2-18:1) [lipid particle] + 0.00015579 prot_C5DJP9 [cytoplasm] → H+ [lipid particle] + oleate [lipid particle] + 1-acylglycerophosphoethanolamine (16:1) [lipid particle]
   Genes: C5DJP9_LACTC

836. PE phospholipase A2 (1-18:0, 2-18:1), lipid particle (No1) (r_3330No1)
   H2O [lipid particle] + phosphatidylethanolamine (1-18:0, 2-18:1) [lipid particle] + 0.00015579 prot_C5DJP9 [cytoplasm] → H+ [lipid particle] + oleate [lipid particle] + 1-acylglycerophosphoethanolamine (18:0) [lipid particle]
   Genes: C5DJP9_LACTC

837. PE phospholipase A2 (1-18:1, 2-18:1), lipid particle (No1) (r_3331No1)
   H2O [lipid particle] + phosphatidylethanolamine (1-18:1, 2-18:1) [lipid particle] + 0.00015579 prot_C5DJP9 [cytoplasm] → H+ [lipid particle] + oleate [lipid particle] + 1-acylglycerophosphoethanolamine (18:1) [lipid particle]
   Genes: C5DJP9_LACTC

838. isocitrate lyase (r_0662), EC 4.1.3.1, 4.1.3.30
   isocitrate → glyoxylate + succinate  (cytoplasm)
   Genes: C5DBQ2_LACTC

839. UDPglucose 4-epimerase (r_1070), EC 5.1.3.2, 5.1.3.3
   UDP-D-glucose → UDP-D-galactose  (cytoplasm)
   Genes: C5DBE6_LACTC

840. UDPglucose 4-epimerase (reversible) (r_1070_REV), EC 5.1.3.2, 5.1.3.3
   UDP-D-galactose → UDP-D-glucose  (cytoplasm)
   Genes: C5DBE6_LACTC

841. cis-prenyltransferase step 01 (arm) (arm_r_0281)
   farnesyl diphosphate + isopentenyl diphosphate → pmet_r_0281  (lipid particle)
   Genes: C5DNE9_LACTC or C5DGF5_LACTC

842. cis-prenyltransferase step 01 (No1) (r_0281No1)
   pmet_r_0281 [lipid particle] + 8.4175e-05 prot_C5DNE9 [cytoplasm] → diphosphate [lipid particle] + geranylgeranyl diphosphate [lipid particle]
   Genes: C5DNE9_LACTC

843. cis-prenyltransferase step 02 (arm) (arm_r_0282)
   geranylgeranyl diphosphate + isopentenyl diphosphate → pmet_r_0282  (lipid particle)
   Genes: C5DNE9_LACTC or C5DGF5_LACTC

844. cis-prenyltransferase step 02 (No1) (r_0282No1)
   0.00081699 prot_C5DNE9 [cytoplasm] + pmet_r_0282 [lipid particle] → diphosphate [lipid particle] + pentaprenyl diphosphate [lipid particle]
   Genes: C5DNE9_LACTC

845. cis-prenyltransferase step 03 (arm) (arm_r_0283)
   isopentenyl diphosphate + pentaprenyl diphosphate → pmet_r_0283  (lipid particle)
   Genes: C5DNE9_LACTC or C5DGF5_LACTC

846. cis-prenyltransferase step 03 (No1) (r_0283No1)
   0.0075075 prot_C5DNE9 [cytoplasm] + pmet_r_0283 [lipid particle] → diphosphate [lipid particle] + hexaprenyl diphosphate [lipid particle]
   Genes: C5DNE9_LACTC

847. cis-prenyltransferase step 04 (arm) (arm_r_0284)
   hexaprenyl diphosphate + isopentenyl diphosphate → pmet_r_0284  (lipid particle)
   Genes: C5DNE9_LACTC or C5DGF5_LACTC

848. cis-prenyltransferase step 04 (No1) (r_0284No1)
   0.0075075 prot_C5DNE9 [cytoplasm] + pmet_r_0284 [lipid particle] → diphosphate [lipid particle] + heptaprenyl diphosphate [lipid particle]
   Genes: C5DNE9_LACTC

849. cis-prenyltransferase step 05 (arm) (arm_r_0285)
   heptaprenyl diphosphate + isopentenyl diphosphate → pmet_r_0285  (lipid particle)
   Genes: C5DNE9_LACTC or C5DGF5_LACTC

850. cis-prenyltransferase step 05 (No1) (r_0285No1)
   0.0075075 prot_C5DNE9 [cytoplasm] + pmet_r_0285 [lipid particle] → diphosphate [lipid particle] + octaprenyl diphosphate [lipid particle]
   Genes: C5DNE9_LACTC

851. cis-prenyltransferase step 06 (arm) (arm_r_0286)
   isopentenyl diphosphate + octaprenyl diphosphate → pmet_r_0286  (lipid particle)
   Genes: C5DNE9_LACTC or C5DGF5_LACTC

852. cis-prenyltransferase step 06 (No1) (r_0286No1)
   0.0075075 prot_C5DNE9 [cytoplasm] + pmet_r_0286 [lipid particle] → diphosphate [lipid particle] + nonaprenyl diphosphate [lipid particle]
   Genes: C5DNE9_LACTC

853. cis-prenyltransferase step 07 (arm) (arm_r_0287)
   isopentenyl diphosphate + nonaprenyl diphosphate → pmet_r_0287  (lipid particle)
   Genes: C5DNE9_LACTC or C5DGF5_LACTC

854. cis-prenyltransferase step 07 (No1) (r_0287No1)
   0.0075075 prot_C5DNE9 [cytoplasm] + pmet_r_0287 [lipid particle] → decaprenyl diphosphate [lipid particle] + diphosphate [lipid particle]
   Genes: C5DNE9_LACTC

855. cis-prenyltransferase step 08 (arm) (arm_r_0288)
   decaprenyl diphosphate + isopentenyl diphosphate → pmet_r_0288  (lipid particle)
   Genes: C5DNE9_LACTC or C5DGF5_LACTC

856. cis-prenyltransferase step 08 (No1) (r_0288No1)
   0.0075075 prot_C5DNE9 [cytoplasm] + pmet_r_0288 [lipid particle] → diphosphate [lipid particle] + undecaprenyl diphosphate [lipid particle]
   Genes: C5DNE9_LACTC

857. cis-prenyltransferase step 09 (arm) (arm_r_0289)
   isopentenyl diphosphate + undecaprenyl diphosphate → pmet_r_0289  (lipid particle)
   Genes: C5DNE9_LACTC or C5DGF5_LACTC

858. cis-prenyltransferase step 09 (No1) (r_0289No1)
   0.0075075 prot_C5DNE9 [cytoplasm] + pmet_r_0289 [lipid particle] → diphosphate [lipid particle] + dodecaprenyl diphosphate [lipid particle]
   Genes: C5DNE9_LACTC

859. cis-prenyltransferase step 10 (arm) (arm_r_0290)
   dodecaprenyl diphosphate + isopentenyl diphosphate → pmet_r_0290  (lipid particle)
   Genes: C5DNE9_LACTC or C5DGF5_LACTC

860. cis-prenyltransferase step 10 (No1) (r_0290No1)
   0.0075075 prot_C5DNE9 [cytoplasm] + pmet_r_0290 [lipid particle] → diphosphate [lipid particle] + tridecaprenyl diphosphate [lipid particle]
   Genes: C5DNE9_LACTC

861. cis-prenyltransferase step 11 (arm) (arm_r_0291)
   isopentenyl diphosphate + tridecaprenyl diphosphate → pmet_r_0291  (lipid particle)
   Genes: C5DNE9_LACTC or C5DGF5_LACTC

862. cis-prenyltransferase step 11 (No1) (r_0291No1)
   0.0075075 prot_C5DNE9 [cytoplasm] + pmet_r_0291 [lipid particle] → diphosphate [lipid particle] + tetradecaprenyl diphosphate [lipid particle]
   Genes: C5DNE9_LACTC

863. cis-prenyltransferase step 12 (arm) (arm_r_0292)
   isopentenyl diphosphate + tetradecaprenyl diphosphate → pmet_r_0292  (lipid particle)
   Genes: C5DNE9_LACTC or C5DGF5_LACTC

864. cis-prenyltransferase step 12 (No1) (r_0292No1)
   0.0075075 prot_C5DNE9 [cytoplasm] + pmet_r_0292 [lipid particle] → diphosphate [lipid particle] + pentadecaprenyl diphosphate [lipid particle]
   Genes: C5DNE9_LACTC

865. cis-prenyltransferase step 13 (arm) (arm_r_0293)
   isopentenyl diphosphate + pentadecaprenyl diphosphate → pmet_r_0293  (lipid particle)
   Genes: C5DNE9_LACTC or C5DGF5_LACTC

866. cis-prenyltransferase step 13 (No1) (r_0293No1)
   0.0075075 prot_C5DNE9 [cytoplasm] + pmet_r_0293 [lipid particle] → diphosphate [lipid particle] + hexadecaprenyl diphosphate [lipid particle]
   Genes: C5DNE9_LACTC

867. cis-prenyltransferase step 14 (arm) (arm_r_0294)
   hexadecaprenyl diphosphate + isopentenyl diphosphate → pmet_r_0294  (lipid particle)
   Genes: C5DNE9_LACTC or C5DGF5_LACTC

868. cis-prenyltransferase step 14 (No1) (r_0294No1)
   0.0075075 prot_C5DNE9 [cytoplasm] + pmet_r_0294 [lipid particle] → diphosphate [lipid particle] + heptadecaprenyl diphosphate [lipid particle]
   Genes: C5DNE9_LACTC

869. cis-prenyltransferase step 15 (arm) (arm_r_0295)
   heptadecaprenyl diphosphate + isopentenyl diphosphate → pmet_r_0295  (lipid particle)
   Genes: C5DNE9_LACTC or C5DGF5_LACTC

870. cis-prenyltransferase step 15 (No1) (r_0295No1)
   0.0075075 prot_C5DNE9 [cytoplasm] + pmet_r_0295 [lipid particle] → diphosphate [lipid particle] + octadecaprenyl diphosphate [lipid particle]
   Genes: C5DNE9_LACTC

871. cis-prenyltransferase step 16 (arm) (arm_r_0296)
   isopentenyl diphosphate + octadecaprenyl diphosphate → pmet_r_0296  (lipid particle)
   Genes: C5DNE9_LACTC or C5DGF5_LACTC

872. cis-prenyltransferase step 16 (No1) (r_0296No1)
   0.0075075 prot_C5DNE9 [cytoplasm] + pmet_r_0296 [lipid particle] → diphosphate [lipid particle] + nonadecaprenyl diphosphate [lipid particle]
   Genes: C5DNE9_LACTC

873. cis-prenyltransferase step 17 (arm) (arm_r_0297)
   isopentenyl diphosphate + nonadecaprenyl diphosphate → pmet_r_0297  (lipid particle)
   Genes: C5DNE9_LACTC or C5DGF5_LACTC

874. cis-prenyltransferase step 17 (No1) (r_0297No1)
   0.0075075 prot_C5DNE9 [cytoplasm] + pmet_r_0297 [lipid particle] → diphosphate [lipid particle] + icosaprenyl diphosphate [lipid particle]
   Genes: C5DNE9_LACTC

875. cis-prenyltransferase step 18 (arm) (arm_r_0298)
   icosaprenyl diphosphate + isopentenyl diphosphate → pmet_r_0298  (lipid particle)
   Genes: C5DNE9_LACTC or C5DGF5_LACTC

876. cis-prenyltransferase step 18 (No1) (r_0298No1)
   0.0075075 prot_C5DNE9 [cytoplasm] + pmet_r_0298 [lipid particle] → diphosphate [lipid particle] + henicosaprenyl diphosphate [lipid particle]
   Genes: C5DNE9_LACTC

877. cis-prenyltransferase step 19 (arm) (arm_r_0299)
   henicosaprenyl diphosphate + isopentenyl diphosphate → pmet_r_0299  (lipid particle)
   Genes: C5DNE9_LACTC or C5DGF5_LACTC

878. cis-prenyltransferase step 19 (No1) (r_0299No1)
   0.0075075 prot_C5DNE9 [cytoplasm] + pmet_r_0299 [lipid particle] → diphosphate [lipid particle] + docosaprenyl diphosphate [lipid particle]
   Genes: C5DNE9_LACTC

879. cis-prenyltransferase step 19 (No2) (r_0299No2)
   0.0075075 prot_C5DGF5 [cytoplasm] + pmet_r_0299 [lipid particle] → diphosphate [lipid particle] + docosaprenyl diphosphate [lipid particle]
   Genes: C5DGF5_LACTC

880. cis-prenyltransferase step 18 (No2) (r_0298No2)
   0.0075075 prot_C5DGF5 [cytoplasm] + pmet_r_0298 [lipid particle] → diphosphate [lipid particle] + henicosaprenyl diphosphate [lipid particle]
   Genes: C5DGF5_LACTC

881. cis-prenyltransferase step 17 (No2) (r_0297No2)
   0.0075075 prot_C5DGF5 [cytoplasm] + pmet_r_0297 [lipid particle] → diphosphate [lipid particle] + icosaprenyl diphosphate [lipid particle]
   Genes: C5DGF5_LACTC

882. cis-prenyltransferase step 16 (No2) (r_0296No2)
   0.0075075 prot_C5DGF5 [cytoplasm] + pmet_r_0296 [lipid particle] → diphosphate [lipid particle] + nonadecaprenyl diphosphate [lipid particle]
   Genes: C5DGF5_LACTC

883. cis-prenyltransferase step 15 (reversible) (arm) (arm_r_0295_REV)
   diphosphate + octadecaprenyl diphosphate → pmet_r_0295_REV  (lipid particle)
   Genes: C5DNE9_LACTC or C5DGF5_LACTC

884. cis-prenyltransferase step 15 (reversible) (No1) (r_0295_REVNo1)
   8.4175e-05 prot_C5DNE9 [cytoplasm] + pmet_r_0295_REV [lipid particle] → heptadecaprenyl diphosphate [lipid particle] + isopentenyl diphosphate [lipid particle]
   Genes: C5DNE9_LACTC

885. cis-prenyltransferase step 14 (reversible) (arm) (arm_r_0294_REV)
   diphosphate + heptadecaprenyl diphosphate → pmet_r_0294_REV  (lipid particle)
   Genes: C5DNE9_LACTC or C5DGF5_LACTC

886. cis-prenyltransferase step 14 (reversible) (No1) (r_0294_REVNo1)
   8.4175e-05 prot_C5DNE9 [cytoplasm] + pmet_r_0294_REV [lipid particle] → hexadecaprenyl diphosphate [lipid particle] + isopentenyl diphosphate [lipid particle]
   Genes: C5DNE9_LACTC

887. cis-prenyltransferase step 14 (reversible) (No2) (r_0294_REVNo2)
   8.4175e-05 prot_C5DGF5 [cytoplasm] + pmet_r_0294_REV [lipid particle] → hexadecaprenyl diphosphate [lipid particle] + isopentenyl diphosphate [lipid particle]
   Genes: C5DGF5_LACTC

888. cis-prenyltransferase step 15 (reversible) (No2) (r_0295_REVNo2)
   8.4175e-05 prot_C5DGF5 [cytoplasm] + pmet_r_0295_REV [lipid particle] → heptadecaprenyl diphosphate [lipid particle] + isopentenyl diphosphate [lipid particle]
   Genes: C5DGF5_LACTC

889. cis-prenyltransferase step 15 (No2) (r_0295No2)
   0.0075075 prot_C5DGF5 [cytoplasm] + pmet_r_0295 [lipid particle] → diphosphate [lipid particle] + octadecaprenyl diphosphate [lipid particle]
   Genes: C5DGF5_LACTC

890. cis-prenyltransferase step 14 (No2) (r_0294No2)
   0.0075075 prot_C5DGF5 [cytoplasm] + pmet_r_0294 [lipid particle] → diphosphate [lipid particle] + heptadecaprenyl diphosphate [lipid particle]
   Genes: C5DGF5_LACTC

891. cis-prenyltransferase step 13 (No2) (r_0293No2)
   0.0075075 prot_C5DGF5 [cytoplasm] + pmet_r_0293 [lipid particle] → diphosphate [lipid particle] + hexadecaprenyl diphosphate [lipid particle]
   Genes: C5DGF5_LACTC

892. cis-prenyltransferase step 12 (No2) (r_0292No2)
   0.0075075 prot_C5DGF5 [cytoplasm] + pmet_r_0292 [lipid particle] → diphosphate [lipid particle] + pentadecaprenyl diphosphate [lipid particle]
   Genes: C5DGF5_LACTC

893. cis-prenyltransferase step 11 (No2) (r_0291No2)
   0.0075075 prot_C5DGF5 [cytoplasm] + pmet_r_0291 [lipid particle] → diphosphate [lipid particle] + tetradecaprenyl diphosphate [lipid particle]
   Genes: C5DGF5_LACTC

894. cis-prenyltransferase step 10 (No2) (r_0290No2)
   0.0075075 prot_C5DGF5 [cytoplasm] + pmet_r_0290 [lipid particle] → diphosphate [lipid particle] + tridecaprenyl diphosphate [lipid particle]
   Genes: C5DGF5_LACTC

895. cis-prenyltransferase step 09 (No2) (r_0289No2)
   0.0075075 prot_C5DGF5 [cytoplasm] + pmet_r_0289 [lipid particle] → diphosphate [lipid particle] + dodecaprenyl diphosphate [lipid particle]
   Genes: C5DGF5_LACTC

896. cis-prenyltransferase step 08 (No2) (r_0288No2)
   0.0075075 prot_C5DGF5 [cytoplasm] + pmet_r_0288 [lipid particle] → diphosphate [lipid particle] + undecaprenyl diphosphate [lipid particle]
   Genes: C5DGF5_LACTC

897. cis-prenyltransferase step 07 (No2) (r_0287No2)
   0.0075075 prot_C5DGF5 [cytoplasm] + pmet_r_0287 [lipid particle] → decaprenyl diphosphate [lipid particle] + diphosphate [lipid particle]
   Genes: C5DGF5_LACTC

898. cis-prenyltransferase step 06 (No2) (r_0286No2)
   0.0075075 prot_C5DGF5 [cytoplasm] + pmet_r_0286 [lipid particle] → diphosphate [lipid particle] + nonaprenyl diphosphate [lipid particle]
   Genes: C5DGF5_LACTC

899. cis-prenyltransferase step 05 (No2) (r_0285No2)
   0.0075075 prot_C5DGF5 [cytoplasm] + pmet_r_0285 [lipid particle] → diphosphate [lipid particle] + octaprenyl diphosphate [lipid particle]
   Genes: C5DGF5_LACTC

900. cis-prenyltransferase step 04 (No2) (r_0284No2)
   0.0075075 prot_C5DGF5 [cytoplasm] + pmet_r_0284 [lipid particle] → diphosphate [lipid particle] + heptaprenyl diphosphate [lipid particle]
   Genes: C5DGF5_LACTC

901. cis-prenyltransferase step 03 (No2) (r_0283No2)
   0.0075075 prot_C5DGF5 [cytoplasm] + pmet_r_0283 [lipid particle] → diphosphate [lipid particle] + hexaprenyl diphosphate [lipid particle]
   Genes: C5DGF5_LACTC

902. cis-prenyltransferase step 02 (No2) (r_0282No2)
   0.00081699 prot_C5DGF5 [cytoplasm] + pmet_r_0282 [lipid particle] → diphosphate [lipid particle] + pentaprenyl diphosphate [lipid particle]
   Genes: C5DGF5_LACTC

903. cis-prenyltransferase step 01 (No2) (r_0281No2)
   pmet_r_0281 [lipid particle] + 8.4175e-05 prot_C5DGF5 [cytoplasm] → diphosphate [lipid particle] + geranylgeranyl diphosphate [lipid particle]
   Genes: C5DGF5_LACTC

904. citrate to cis-aconitate(3-), cytoplasmic (arm) (arm_r_0303)
   citrate → pmet_r_0303  (cytoplasm)
   Genes: C5DGA3_LACTC or C5DKC8_LACTC

905. citrate to cis-aconitate(3-), cytoplasmic (No1) (r_0303No1)
   1.382e-10 prot_C5DGA3 + pmet_r_0303 → cis-aconitate + H2O  (cytoplasm)
   Genes: C5DGA3_LACTC

906. cis-aconitate(3-) to isocitrate (arm) (arm_r_2305)
   cis-aconitate + H2O → pmet_r_2305  (cytoplasm)
   Genes: C5DGA3_LACTC or C5DKC8_LACTC

907. cis-aconitate(3-) to isocitrate (No1) (r_2305No1)
   1.382e-10 prot_C5DGA3 + pmet_r_2305 → isocitrate  (cytoplasm)
   Genes: C5DGA3_LACTC

908. cis-aconitate(3-) to isocitrate (reversible) (arm) (arm_r_2305_REV)
   isocitrate → pmet_r_2305_REV  (cytoplasm)
   Genes: C5DGA3_LACTC or C5DKC8_LACTC

909. cis-aconitate(3-) to isocitrate (reversible) (No1) (r_2305_REVNo1)
   1.382e-10 prot_C5DGA3 + pmet_r_2305_REV → cis-aconitate + H2O  (cytoplasm)
   Genes: C5DGA3_LACTC

910. citrate to cis-aconitate(3-), cytoplasmic (reversible) (arm) (arm_r_0303_REV)
   cis-aconitate + H2O → pmet_r_0303_REV  (cytoplasm)
   Genes: C5DGA3_LACTC or C5DKC8_LACTC

911. citrate to cis-aconitate(3-), cytoplasmic (reversible) (No1) (r_0303_REVNo1)
   1.382e-10 prot_C5DGA3 + pmet_r_0303_REV → citrate  (cytoplasm)
   Genes: C5DGA3_LACTC

912. citrate to cis-aconitate(3-), cytoplasmic (reversible) (No2) (r_0303_REVNo2)
   1.382e-10 prot_C5DKC8 + pmet_r_0303_REV → citrate  (cytoplasm)
   Genes: C5DKC8_LACTC

913. cis-aconitate(3-) to isocitrate (reversible) (No2) (r_2305_REVNo2)
   1.382e-10 prot_C5DKC8 + pmet_r_2305_REV → cis-aconitate + H2O  (cytoplasm)
   Genes: C5DKC8_LACTC

914. cis-aconitate(3-) to isocitrate (No2) (r_2305No2)
   1.382e-10 prot_C5DKC8 + pmet_r_2305 → isocitrate  (cytoplasm)
   Genes: C5DKC8_LACTC

915. citrate to cis-aconitate(3-), cytoplasmic (No2) (r_0303No2)
   1.382e-10 prot_C5DKC8 + pmet_r_0303 → cis-aconitate + H2O  (cytoplasm)
   Genes: C5DKC8_LACTC

916. glycerol-3-phosphate dehydrogenase (fad) (No1) (r_0490No1)
   FAD [mitochondrion] + glycerol 3-phosphate [mitochondrion] + 7.6628e-05 prot_C5DH26 [cytoplasm] → dihydroxyacetone phosphate [mitochondrion] + FADH2 [mitochondrion]
   Genes: C5DH26_LACTC

917. glycerol-3-phosphate dehydrogenase (NAD) (No1) (r_0492No1)
   dihydroxyacetone phosphate [mitochondrion] + H+ [mitochondrion] + NADH [mitochondrion] + 7.1225e-07 prot_C5DKQ4 [cytoplasm] → glycerol 3-phosphate [mitochondrion] + NAD [mitochondrion]
   Genes: C5DKQ4_LACTC

918. itaconate-CoA ligase (ADP-forming) (No1) (r_0668No1)
   ATP [mitochondrion] + CoA [mitochondrion] + itaconate [mitochondrion] + 4.7241e-06 prot_C5DLP8 [cytoplasm] + 4.7241e-06 prot_C5E1Z5 [cytoplasm] → ADP [mitochondrion] + itaconyl-CoA [mitochondrion] + phosphate [mitochondrion]
   Genes: C5E1Z5_LACTC and C5DLP8_LACTC

919. itaconate-CoA ligase (ADP-forming) (reversible) (No1) (r_0668_REVNo1)
   ADP [mitochondrion] + itaconyl-CoA [mitochondrion] + phosphate [mitochondrion] + 1.2626e-05 prot_C5DLP8 [cytoplasm] + 1.2626e-05 prot_C5E1Z5 [cytoplasm] → ATP [mitochondrion] + CoA [mitochondrion] + itaconate [mitochondrion]
   Genes: C5E1Z5_LACTC and C5DLP8_LACTC

920. nucleoside diphosphate kinase (No1) (r_0802No1)
   ATP + dIDP + 1.3323e-07 prot_C5DCL3 → ADP + dITP  (cytoplasm)
   Genes: C5DCL3_LACTC

921. nucleoside diphosphate kinase (reversible) (No1) (r_0802_REVNo1)
   ADP + dITP + 2.0886e-05 prot_C5DCL3 → ATP + dIDP  (cytoplasm)
   Genes: C5DCL3_LACTC

922. nucleoside diphosphate kinase (No1) (r_0803No1)
   ATP + dUDP + 1.3323e-07 prot_C5DCL3 → ADP + dUTP  (cytoplasm)
   Genes: C5DCL3_LACTC

923. nucleoside diphosphate kinase (reversible) (No1) (r_0803_REVNo1)
   ADP + dUTP + 2.0886e-05 prot_C5DCL3 → ATP + dUDP  (cytoplasm)
   Genes: C5DCL3_LACTC

924. guanosine phosphorylase (No1) (r_0950No1)
   guanosine [mitochondrion] + phosphate [mitochondrion] + 4.7081e-06 prot_C5E222 [cytoplasm] → alpha-D-ribose 1-phosphate(2-) [mitochondrion] + guanine [mitochondrion]
   Genes: C5E222_LACTC

925. guanosine phosphorylase (reversible) (No1) (r_0950_REVNo1)
   alpha-D-ribose 1-phosphate(2-) [mitochondrion] + guanine [mitochondrion] + 1.7581e-06 prot_C5E222 [cytoplasm] → guanosine [mitochondrion] + phosphate [mitochondrion]
   Genes: C5E222_LACTC

926. CDP-diacylglycerol synthase (1-16:0, 2-16:1), mitochondrial membrane (No1) (r_2440No1)
   phosphatidate (1-16:0, 2-16:1) [mitochondrial membrane] + CTP [mitochondrial membrane] + H+ [mitochondrial membrane] + 3.1141e-05 prot_C5DEG2 [cytoplasm] → diphosphate [mitochondrial membrane] + CDP-diacylglycerol (1-16:0, 2-16:1) [mitochondrial membrane]
   Genes: C5DEG2_LACTC

927. CDP-diacylglycerol synthase (1-16:0, 2-16:1), mitochondrial membrane (reversible) (No1) (r_2440_REVNo1)
   diphosphate [mitochondrial membrane] + CDP-diacylglycerol (1-16:0, 2-16:1) [mitochondrial membrane] + 3.1141e-05 prot_C5DEG2 [cytoplasm] → phosphatidate (1-16:0, 2-16:1) [mitochondrial membrane] + CTP [mitochondrial membrane] + H+ [mitochondrial membrane]
   Genes: C5DEG2_LACTC

928. CDP-diacylglycerol synthase (1-16:1, 2-16:1), mitochondrial membrane (No1) (r_2441No1)
   CTP [mitochondrial membrane] + H+ [mitochondrial membrane] + phosphatidate (1-16:1, 2-16:1) [mitochondrial membrane] + 3.1141e-05 prot_C5DEG2 [cytoplasm] → diphosphate [mitochondrial membrane] + CDP-diacylglycerol (1-16:1, 2-16:1) [mitochondrial membrane]
   Genes: C5DEG2_LACTC

929. CDP-diacylglycerol synthase (1-16:1, 2-16:1), mitochondrial membrane (reversible) (No1) (r_2441_REVNo1)
   diphosphate [mitochondrial membrane] + CDP-diacylglycerol (1-16:1, 2-16:1) [mitochondrial membrane] + 3.1141e-05 prot_C5DEG2 [cytoplasm] → CTP [mitochondrial membrane] + H+ [mitochondrial membrane] + phosphatidate (1-16:1, 2-16:1) [mitochondrial membrane]
   Genes: C5DEG2_LACTC

930. CDP-diacylglycerol synthase (1-18:0, 2-16:1), mitochondrial membrane (No1) (r_2442No1)
   CTP [mitochondrial membrane] + H+ [mitochondrial membrane] + phosphatidate (1-18:0, 2-16:1) [mitochondrial membrane] + 3.1141e-05 prot_C5DEG2 [cytoplasm] → diphosphate [mitochondrial membrane] + CDP-diacylglycerol (1-18:0, 2-16:1) [mitochondrial membrane]
   Genes: C5DEG2_LACTC

931. CDP-diacylglycerol synthase (1-18:0, 2-16:1), mitochondrial membrane (reversible) (No1) (r_2442_REVNo1)
   diphosphate [mitochondrial membrane] + CDP-diacylglycerol (1-18:0, 2-16:1) [mitochondrial membrane] + 3.1141e-05 prot_C5DEG2 [cytoplasm] → CTP [mitochondrial membrane] + H+ [mitochondrial membrane] + phosphatidate (1-18:0, 2-16:1) [mitochondrial membrane]
   Genes: C5DEG2_LACTC

932. CDP-diacylglycerol synthase (1-18:1, 2-16:1), mitochondrial membrane (No1) (r_2443No1)
   CTP [mitochondrial membrane] + H+ [mitochondrial membrane] + phosphatidate (1-18:1, 2-16:1) [mitochondrial membrane] + 3.1141e-05 prot_C5DEG2 [cytoplasm] → diphosphate [mitochondrial membrane] + CDP-diacylglycerol (1-18:1, 2-16:1) [mitochondrial membrane]
   Genes: C5DEG2_LACTC

933. CDP-diacylglycerol synthase (1-18:1, 2-16:1), mitochondrial membrane (reversible) (No1) (r_2443_REVNo1)
   diphosphate [mitochondrial membrane] + CDP-diacylglycerol (1-18:1, 2-16:1) [mitochondrial membrane] + 3.1141e-05 prot_C5DEG2 [cytoplasm] → CTP [mitochondrial membrane] + H+ [mitochondrial membrane] + phosphatidate (1-18:1, 2-16:1) [mitochondrial membrane]
   Genes: C5DEG2_LACTC

934. CDP-diacylglycerol synthase (1-16:0, 2-18:1), mitochondrial membrane (No1) (r_2444No1)
   CTP [mitochondrial membrane] + H+ [mitochondrial membrane] + phosphatidate (1-16:0, 2-18:1) [mitochondrial membrane] + 3.1141e-05 prot_C5DEG2 [cytoplasm] → diphosphate [mitochondrial membrane] + CDP-diacylglycerol (1-16:0, 2-18:1) [mitochondrial membrane]
   Genes: C5DEG2_LACTC

935. CDP-diacylglycerol synthase (1-16:0, 2-18:1), mitochondrial membrane (reversible) (No1) (r_2444_REVNo1)
   diphosphate [mitochondrial membrane] + CDP-diacylglycerol (1-16:0, 2-18:1) [mitochondrial membrane] + 3.1141e-05 prot_C5DEG2 [cytoplasm] → CTP [mitochondrial membrane] + H+ [mitochondrial membrane] + phosphatidate (1-16:0, 2-18:1) [mitochondrial membrane]
   Genes: C5DEG2_LACTC

936. CDP-diacylglycerol synthase (1-16:1, 2-18:1), mitochondrial membrane (No1) (r_2445No1)
   CTP [mitochondrial membrane] + H+ [mitochondrial membrane] + phosphatidate (1-16:1, 2-18:1) [mitochondrial membrane] + 3.1141e-05 prot_C5DEG2 [cytoplasm] → diphosphate [mitochondrial membrane] + CDP-diacylglycerol (1-16:1, 2-18:1) [mitochondrial membrane]
   Genes: C5DEG2_LACTC

937. CDP-diacylglycerol synthase (1-16:1, 2-18:1), mitochondrial membrane (reversible) (No1) (r_2445_REVNo1)
   diphosphate [mitochondrial membrane] + CDP-diacylglycerol (1-16:1, 2-18:1) [mitochondrial membrane] + 3.1141e-05 prot_C5DEG2 [cytoplasm] → CTP [mitochondrial membrane] + H+ [mitochondrial membrane] + phosphatidate (1-16:1, 2-18:1) [mitochondrial membrane]
   Genes: C5DEG2_LACTC